Pathway: Non-homologous end-joining - Mycobacterium heckeshornense
KEGG pathway mhek03450
Organism: Mycobacterium heckeshornense (Prokaryotes > Bacteria > Actinomycetota > Mycobacterium)
The steps and any description are KEGG's general ones. This genome's genes are matched to them by orthology.
Class: Genetic Information Processing > Replication and repair

[Genes]
* ku (JMUB5695_01162): non-homologous end joining protein Ku [K10979]
* ligD_1 (JMUB5695_01168): multifunctional non-homologous end joining protein LigD [K01971; EC 6.5.1.1]
* JMUB5695_02675: ATP-dependent DNA ligase [K01971; EC 6.5.1.1]
